Malonyl-CoA biosynthesis in Edaphosphingomonas haloaromaticamans

Class: Lipid metabolism. Proteins placed by automatic annotation (unreviewed entries).

Sub-pathway: malonyl-CoA from acetyl-CoA
Step 1 of 1: biotin carboxylase (EC 6.3.4.14). Genes: accC (BHE75_01829, A0A1S1HCI3)
  N(6)-biotinyl-L-lysyl-[protein] + hydrogencarbonate + ATP = N(6)-carboxybiotinyl-L-lysyl-[protein] + ADP + phosphate + H(+) [RHEA:13501]
Step 1 of 1: acetyl-CoA carboxytransferase (EC 2.1.3.15). Genes: accA (BHE75_00916, A0A1S1HBC1), accD (BHE75_02505, A0A1S1HEG6)
  N(6)-carboxybiotinyl-L-lysyl-[protein] + acetyl-CoA = N(6)-biotinyl-L-lysyl-[protein] + malonyl-CoA [RHEA:54728]
